A KEGG organism pathway
Organism: Amedibacterium intestinale JCM 30884 (Prokaryotes > Bacteria > other Bacillota > Amedibacterium)
The steps and any description are KEGG's general ones. This genome's genes are matched to them by orthology.

Reactions
- L-Glutamate <=> Ammonia + 2-Oxoglutarate. L-Glutamate + NADP+ + H2O <=> 2-Oxoglutarate + Ammonia + NADPH + H+ (R00248, EC 1.4.1.13, 1.4.1.4). Catalysed by glutamate dehydrogenase (NADP+): gdhA (Aargi30884_02580); glutamate synthase (NADPH) small chain: aspB_1 (Aargi30884_05840).
- L-Glutamine + 2-Oxoglutarate => L-Glutamate. 2 L-Glutamate + NADP+ <=> L-Glutamine + 2-Oxoglutarate + NADPH + H+ (R00114, EC 1.4.1.13). Catalysed by glutamate synthase (NADPH) small chain: aspB_1.
- L-Glutamate => L-Glutamine. ATP + L-Glutamate + Ammonia <=> ADP + Orthophosphate + L-Glutamine (R00253, EC 6.3.1.2). Catalysed by glutamine synthetase: Aargi30884_10610.
- L-Glutamine => Ammonia + L-Glutamate. L-Glutamine + H2O <=> L-Glutamate + Ammonia (R00256, EC 6.3.5.5). Catalysed by carbamoyl-phosphate synthase large subunit: carB (Aargi30884_09510); carbamoyl-phosphate synthase small subunit: carA (Aargi30884_09520).
- L-Glutamine => Carbamoyl phosphate. 2 ATP + L-Glutamine + HCO3- + H2O <=> 2 ADP + Orthophosphate + L-Glutamate + Carbamoyl phosphate (R00575, EC 6.3.5.5). Catalysed by carbamoyl-phosphate synthase large subunit: carB; carbamoyl-phosphate synthase small subunit: carA.
- L-Glutamine => D-Glucosamine 6-phosphate. L-Glutamine + D-Fructose 6-phosphate <=> L-Glutamate + D-Glucosamine 6-phosphate (R00768, EC 2.6.1.16). Catalysed by glutamine---fructose-6-phosphate transaminase (isomerizing): glmS (Aargi30884_18620).
- L-Glutamine => 5-Phosphoribosylamine. 5-Phosphoribosylamine + Diphosphate + L-Glutamate <=> L-Glutamine + 5-Phospho-alpha-D-ribose 1-diphosphate + H2O (R01072, EC 2.4.2.14). Catalysed by amidophosphoribosyltransferase: Aargi30884_28180.
- L-Aspartate => L-Asparagine. ATP + L-Aspartate + Ammonia <=> AMP + Diphosphate + L-Asparagine (R00483, EC 6.3.1.1). Catalysed by aspartate--ammonia ligase: asnA (Aargi30884_02530).
- L-Asparagine => L-Aspartate. L-Asparagine + H2O <=> L-Aspartate + Ammonia (R00485, EC 3.5.1.1). Catalysed by L-asparaginase: ansA (Aargi30884_29030).
- L-Aspartate <=> D-Aspartate (R00491, EC 5.1.1.13). Catalysed by aspartate racemase: Aargi30884_14030.
- L-Aspartate <=> L-Asparagine. ATP + L-Aspartate + L-Glutamine + H2O <=> AMP + Diphosphate + L-Asparagine + L-Glutamate (R00578, EC 6.3.5.4). Catalysed by asparagine synthase (glutamine-hydrolysing): asnB (Aargi30884_06410), asnO (Aargi30884_08910).
- L-Aspartate => N6-(1,2-Dicarboxyethyl)-AMP. GTP + IMP + L-Aspartate <=> GDP + Orthophosphate + N6-(1,2-Dicarboxyethyl)-AMP (R01135, EC 6.3.4.4). Catalysed by adenylosuccinate synthase: purA (Aargi30884_05190).
- N6-(1,2-Dicarboxyethyl)-AMP => Fumarate. N6-(1,2-Dicarboxyethyl)-AMP <=> Fumarate + AMP (R01083, EC 4.3.2.2). Catalysed by adenylosuccinate lyase: Aargi30884_05160.
- L-Aspartate => N-Carbamoyl-L-aspartate. Carbamoyl phosphate + L-Aspartate <=> Orthophosphate + N-Carbamoyl-L-aspartate (R01397, EC 2.1.3.2). Catalysed by aspartate carbamoyltransferase catalytic subunit: pyrB (Aargi30884_09580).

The pathway described above: Alanine, aspartate and glutamate metabolism - Amedibacterium intestinale JCM 30884
KEGG pathway aarg00250
Class: Metabolism > Amino acid metabolism
